EMBL GEMs Brachyspira murdochii DSM 12563: Inorganic Ion Transport and Metabolism
Organism: Brachyspira murdochii DSM 12563
17 reactions and 11 genes.
The model file names no subsystems; reactions are grouped by the subsystem or pathway that their identifiers have in BiGG, VMH, KEGG or MetaCyc, so a group may be only a fragment of its pathway.

1. Calcium / sodium antiporter (1:1)
   Calcium [cytosol] + Sodium [periplasm] <-> Sodium [cytosol] + Calcium [periplasm]
   Genes: WP_013113329.1

2. Cadmium (+2) transport in via permease (no H+)
   Cadmium [periplasm] -> Cadmium [cytosol]
   Genes: WP_013112749.1

3. Chloride transport out via proton antiport (2:1) (periplasm)
   H+ [cytosol] + 2 Chloride [periplasm] -> 2 Chloride [cytosol] + H+ [periplasm]
   Genes: WP_013114776.1

4. Cobalt transport in via permease (no H+)
   Co2+ [periplasm] -> Co2+ [cytosol]
   Genes: WP_013112749.1

5. Copper transport in via permease (no H+)
   Cu2+ [periplasm] -> Cu2+ [cytosol]
   Genes: WP_013112749.1

6. Cyanide sulfurtransferase (periplasmic), EC 2.8.1.1
   Hydrogen cyanide + Thiosulfate -> H+ + Sulfite + Thiocyanate  (periplasm)
   Genes: WP_013114556.1 or WP_013114613.1 or WP_013115021.1

7. FMNH2-dependent monooxygenase (methanesulfonate), EC 1.14.14.5
   Reduced FMN + Methanesulfonate + O2 -> Formaldehyde + FMN + H+ + H2O + Sulfite  (cytosol)

8. Iron (+2) transport in via permease (no H+)
   Fe2+ [periplasm] -> Fe2+ [cytosol]
   Genes: WP_013112749.1

9. Magnesium (Mg+2) ABC transporter (ubtake, periplasm), EC 3.6.3.2
   ATP [cytosol] + H2O [cytosol] + Magnesium [periplasm] -> ADP [cytosol] + H+ [cytosol] + Magnesium [cytosol] + Phosphate [cytosol]
   Genes: WP_013113786.1 or WP_013114773.1

10. Manganese transport in via permease (no H+)
   Mn2+ [periplasm] -> Mn2+ [cytosol]
   Genes: WP_013112749.1

11. Sodium transport out via proton antiport (cytoplasm to periplasm)
   Sodium [cytosol] + H+ [periplasm] -> H+ [cytosol] + Sodium [periplasm]
   Genes: WP_013113138.1

12. Ammonia reversible transport (periplasm)
   Ammonium [periplasm] <-> Ammonium [cytosol]
   Genes: none (spontaneous)

13. Sulfate transport in via proton symport (periplasm to cytoplasm)
   H+ [periplasm] + Sulfate [periplasm] -> H+ [cytosol] + Sulfate [cytosol]

14. Nitrite transport in via proton symport, reversible (periplasm)
   H+ [periplasm] + Nitrite [periplasm] <-> H+ [cytosol] + Nitrite [cytosol]
   Genes: WP_013113325.1

15. Nitrate transport in via nitrite antiport (periplasm)
   Nitrite [cytosol] + Nitrate [periplasm] -> Nitrate [cytosol] + Nitrite [periplasm]

16. Zinc (Zn+2) ABC transporter, efflux (periplasm), EC 3.6.3.5
   ATP [cytosol] + H2O [cytosol] + Zinc [cytosol] -> ADP [cytosol] + H+ [cytosol] + Phosphate [cytosol] + Zinc [periplasm]
   Genes: WP_013113079.1

17. Zinc transport in via permease (no H+)
   Zinc [periplasm] -> Zinc [cytosol]
   Genes: WP_013112749.1